D-ribose degradation in Sulfitobacter undariae

Class: Carbohydrate metabolism. Proteins placed by automatic annotation (unreviewed entries).

Sub-pathway: D-ribose 5-phosphate from beta-D-ribopyranose
Step 2 of 2: ribokinase (EC 2.7.1.15). Genes: rbsK (GGR95_001763, A0A7W6E7I7)
  D-ribose + ATP = D-ribose 5-phosphate + ADP + H(+) [RHEA:13697]
